C5-Branched dibasic acid metabolism - Ekhidna algicida
KEGG pathway ealg00660
Organism: Ekhidna algicida (Prokaryotes > Bacteria > Bacteroidota > Ekhidna)
The steps and any description are KEGG's general ones. This genome's genes are matched to them by orthology.
Only part of this genome's gene assignments is listed here.
Class: Metabolism > Carbohydrate metabolism

Reactions:
Itaconate <=> Itaconyl-CoA. ATP + Itaconate + CoA <=> ADP + Orthophosphate + Itaconyl-CoA (R02404, EC 6.2.1.5). Catalysed by succinyl-CoA synthetase alpha subunit: sucD (ACL8WY_07320).
